Organism: Ceratophyllum demersum
Source: MapMan bin assignment (PLAZA 5.0)

Genes assigned to this bin (2):
- CDE04G1097
- CDE07G0395

MapMan bin: Lipid metabolism > lipid degradation > fatty acid degradation > glyoxylate cycle > peroxisomal NAD-dependent malate dehydrogenase
Identifier: 5.7.3.6.5
Parent bin: Lipid metabolism > lipid degradation > fatty acid degradation > glyoxylate cycle
